A KEGG organism pathway
Organism: Ilumatobacter coccineus (Prokaryotes > Bacteria > Actinomycetota > Ilumatobacter)
Projected from a reference pathway through KEGG orthologs, so not all of it need apply to this organism.
Only part of this genome's gene assignments is listed here.

[Reaction sequence 1 (genes listed for only part of it)]
1. D-Glucose 1-phosphate => UDP-glucose. UTP + D-Glucose 1-phosphate <=> Diphosphate + UDP-glucose (R00289, EC 2.7.7.9). Catalysed by UTP--glucose-1-phosphate uridylyltransferase: galU (YM304_11010).
2. UDP-glucose => Amylose. Reaction R00292.
3. From the substrate of step 1: D-Glucose 1-phosphate => ADP-glucose. ATP + D-Glucose 1-phosphate <=> Diphosphate + ADP-glucose (R00948, EC 2.7.7.27). Catalysed by glucose-1-phosphate adenylyltransferase: glgC (YM304_18920).
4. ADP-glucose => Amylose. ADP-glucose + Amylose <=> ADP + Amylose (R02421, EC 2.4.1.21). Catalysed by starch synthase: glgA (YM304_18910).
5. Amylose <=> Starch (R02110, EC 2.4.1.18). Catalysed by 1,4-alpha-glucan branching enzyme: glgB (YM304_10830).

[Further reactions]
  Starch => Maltodextrin. Starch + n H2O <=> (n+1) Maltodextrin (R11261, EC 3.2.1.68). Catalysed by isoamylase: glgX (YM304_33350).
  Starch => D-Glucose 1-phosphate. Starch + Orthophosphate <=> Amylose + D-Glucose 1-phosphate (R02111, EC 2.4.1.1). Catalysed by glycogen phosphorylase: glgP (YM304_10810).
  D-Glucose => D-Glucose 6-phosphate. ATP + D-Glucose <=> ADP + D-Glucose 6-phosphate (R00299, EC 2.7.1.2). Catalysed by glucokinase: glk (YM304_19170), YM304_36430.
  alpha,alpha-Trehalose => D-Glucose + beta-D-Glucose 1-phosphate. alpha,alpha-Trehalose + Orthophosphate <=> D-Glucose + beta-D-Glucose 1-phosphate (R02727, EC 2.4.1.64). Catalysed by alpha,alpha-trehalose phosphorylase: YM304_15570.
  D-Glucose 6-phosphate <=> D-Fructose 6-phosphate (R00771, EC 5.3.1.9). Catalysed by glucose-6-phosphate isomerase: pgl_pgi (YM304_30670).
  UDP-glucose + D-Glucose 6-phosphate => alpha,alpha'-Trehalose 6-phosphate. UDP-glucose + alpha-D-Glucose 6-phosphate <=> UDP + alpha,alpha'-Trehalose 6-phosphate (R02737, EC 2.4.1.15). Catalysed by trehalose 6-phosphate synthase: otsA (YM304_14990).
  alpha,alpha'-Trehalose 6-phosphate => alpha,alpha-Trehalose. alpha,alpha'-Trehalose 6-phosphate + H2O <=> alpha,alpha-Trehalose + Orthophosphate (R02778, EC 3.1.3.12). Catalysed by trehalose 6-phosphate phosphatase: otsB (YM304_14980).
  Cellobiose => D-Glucose. Cellobiose + H2O <=> 2 D-Glucose (R00306, EC 3.2.1.21). Catalysed by beta-glucosidase: YM304_41100.
  Cellodextrin => Cellobiose + D-Glucose. Cellodextrin + (n-2) H2O <=> (n-2) D-Glucose + Cellobiose (R02887, EC 3.2.1.21). Catalysed by beta-glucosidase: YM304_41100.
  Sucrose <=> D-Fructose + D-Glucose 1-phosphate. Sucrose + Orthophosphate <=> D-Fructose + D-Glucose 1-phosphate (R00803, EC 2.4.1.7). Catalysed by sucrose phosphorylase: YM304_32550.
  beta-D-Glucoside => D-Glucose. beta-D-Glucoside + H2O <=> D-Glucose + ROH (R03527, EC 3.2.1.21). Catalysed by beta-glucosidase: YM304_41100.

Name of this pathway: Starch and sucrose metabolism - Ilumatobacter coccineus
KEGG pathway aym00500
Class: Metabolism > Carbohydrate metabolism

[Modules complete in this genome]
  Glycogen biosynthesis, glucose-1P => glycogen/starch (M00854)
